# Phytohormone action > abscisic acid > biosynthesis > neoxanthin cleavage protein

Organism: Digitaria exilis
Source: MapMan bin assignment (PLAZA 5.0)

Genes assigned to this bin (4):
- Dexi2B01G0003070
- Dexi9A01G0015270
- Dexi9B01G0013240
- Dexi2A01G0003250

Identifier: 11.1.1.4
Parent bin: Phytohormone action > abscisic acid > biosynthesis
